L-alanine degradation II (to D-lactate)

Organism: Linum usitatissimum
Source: FlaxCyc enzyme list, placed on PMN pathways by enzyme name (computationally predicted pathway/genome database)

Reaction steps:
1. L-alanine + 2-oxoglutarate <=> pyruvate + L-glutamate (EC 2.6.1.2; ALANINE-AMINOTRANSFERASE-RXN)
   no enzyme is linked to this step in the database
2. L-glutamate + H2O + NAD+ => 2-oxoglutarate + ammonium + NADH + H+ (EC 1.4.1.2; GLUTAMATE-DEHYDROGENASE-RXN)
   enzyme: NAD-dependent glutamate dehydrogenase, encoded by LUS10020288.G, LUS10032509.G, LUS10043007.G, LUS10005697.G, LUS10003858.G
3. pyruvate + NADH + H+ <=> (R)-lactate + NAD+ (EC 1.1.1.28; DLACTDEHYDROGNAD-RXN)
   no enzyme is linked to this step in the database
   follows step 1

Genes (5): LUS10020288.G, LUS10032509.G, LUS10043007.G, LUS10005697.G, LUS10003858.G

Identifier: ALACAT2-PWY
Pathway class: L-alanine Degradation
Evidence in the reference record: computational

Summary (from the reference record of this pathway):
Summary from MetaCyc: Some anaerobic bacteria can ferment amino acids. [Clostridium] propionicum can ferment L-alanine as shown in this pathway and the associated pathway link. The amino group of L-alanine is transferred to 2-oxoglutarate, resulting in the formation of pyruvate and L-glutamate. 2-oxoglutarate is regenerated by NAD-dependent glutamate dehydrogenase, producing ammonia. pyruvate is reduced to (R)-lactate ((R)-lactate), which is subsequently reduced to propanoate. Pyruvate can also be oxidized to acetate and CO2 [PMID 6586495, 12603323, 11784332]. For information about the full pathway, see L-alanine fermentation to propanoate and acetate.
